Phenylalanine metabolism in Listeria innocua serovar 6a (strain CLIP 11262)
Subsystem of Path2Models BMID000000141186, a genome-scale metabolic model of Listeria innocua serovar 6a (strain CLIP 11262). It holds 7 reactions and 5 genes.
The model assigns no subsystems; reactions are grouped by the KEGG pathway of their KEGG reaction, so a group may be only a fragment of its pathway. Arrows are two-way because the pipeline did not curate directions.

1. L-Phenylalanine:2-oxoglutarate aminotransferase, EC 2.6.1.1, 2.6.1.24, 2.6.1.42, 2.6.1.5, 2.6.1.57, 2.6.1.58, 2.6.1.60, 2.6.1.7, 2.6.1.9
   2-oxoglutarate + L-phenylalanine <=> keto-phenylpyruvate + L-glutamate  (intracellular)
   Genes: hisC or LIN_RS10350

2. D-Phenylalanine:2-oxoglutarate aminotransferase, EC 2.6.1.21
   2-oxoglutarate + D-phenylalanine zwitterion <=> keto-phenylpyruvate + D-glutamate  (intracellular)
   Genes: dat

3. L-phenylalanine:NAD+ oxidoreductase (deaminating), EC 1.4.1.20, 1.4.1.9
   H2O + NAD(+) + L-phenylalanine <=> H(+) + NADH(2-) + NH4(+) + keto-phenylpyruvate  (intracellular)
   Genes: LIN_RS10350 or hisC

4. acetaldehyde:NAD+ oxidoreductase (CoA-acetylating), EC 1.2.1.10
   H(+) + NADH(2-) + acetyl-CoA(4-) <=> CoA + acetaldehyde + NAD(+)  (intracellular)
   Genes: lap

5. 2-phenylacetamide amidohydrolase, EC 3.5.1.4
   H(+) + H2O + 2-phenylacetamide <=> H(+) + NH4(+) + phenylacetate  (intracellular)
   Genes: LIN_RS04315

6. L-Phenylalanine:oxygen oxidoreductase (deaminating), EC 1.4.3.2
   H2O + dioxygen + L-phenylalanine <=> NH4(+) + keto-phenylpyruvate + hydrogen peroxide  (intracellular)
   Genes: LIN_RS10350 or hisC

7. L-phenylalanine:pyruvate aminotransferase, EC 2.6.1.58
   pyruvate + L-phenylalanine <=> keto-phenylpyruvate + L-alanine zwitterion  (intracellular)
   Genes: LIN_RS10350 or hisC